Pathway: Phosphonate and phosphinate metabolism - Bactrocera oleae (olive fruit fly)
KEGG pathway bod00440
Organism: Bactrocera oleae (olive fruit fly) (Eukaryotes > Animals > Insects > Diptera)
Projected from a reference pathway through KEGG orthologs, so not all of it need apply to this organism.
Class: Metabolism > Metabolism of other amino acids

Natural products containing carbon-phosphorous bonds, so-called C-P compounds, are derivatives of phosphonate and phosphinate with substitution of alkyl group for hydrogen of phosphorus-hydrogen bonds. C-P compounds have been found in many organisms, but only protists and bacteria, mostly Actinobacteria, have biosynthetic capacity. A common reaction in the biosynthetic pathway is C-P bond forming reaction from phosphoenolpyruvate (PEP) to phosphonopyruvate (PnPy) catalyzed by PEP phosphomutase. 2-Aminoethylphosphonate (AEP) is the most abundant C-P compound in the natural world. AEP derivatives include phosphonoprotein, phosphonoglycan, and phosphonolipid. Other known C-P compounds are bioactive substances used in medicine (antibiotics) and agriculture (herbicide) such as fosfomycin, FR-33289, rhizocticin, and bialaphos.

## Reactions
- 2-Aminoethylphosphonate => CMP-2-aminoethylphosphonate. CTP + 2-Aminoethylphosphonate <=> Diphosphate + CMP-2-aminoethylphosphonate (R04247, EC 2.7.7.14). Catalysed by ethanolamine-phosphate cytidylyltransferase: Pect (106616064).
- CMP-2-aminoethylphosphonate => Diacylglyceryl-2-aminoethylphosphonate. CMP-2-aminoethylphosphonate + 1,2-Diacyl-sn-glycerol <=> CMP + Diacylglyceryl-2-aminoethylphosphonate (R04920, EC 2.7.8.1). Catalysed by ethanolaminephosphotransferase: bbc (106614481), 106621812, 106623178.
- N-Trimethyl-2-aminoethylphosphonate => CMP-N-trimethyl-2-aminoethylphosphonate. CTP + N-Trimethyl-2-aminoethylphosphonate <=> Diphosphate + CMP-N-trimethyl-2-aminoethylphosphonate (R02590, EC 2.7.7.15). Catalysed by choline-phosphate cytidylyltransferase: 106616500.
